Type V secretion system in Deferribacter desulfuricans SSM1

Genome GCF_000010985.1 (Deferribacterota); 1 of 4 orthologous groups present.

- TamB, Autotransporter translocation and assembly protein TamB (COG2911): DEFDS_RS00080 (WP_013006776.1, 1130 aa)
Not found in this genome: FhaC (COG2831), Hia (COG5295), EstA (COG5571)
